A KEGG organism pathway
Organism: Halobacillus naozhouensis (Prokaryotes > Bacteria > Bacilli > Halobacillus)
The steps and any description are KEGG's general ones. This genome's genes are matched to them by orthology.

[Reactions]
  Methylphosphonate => alpha-D-Ribose 1-methylphosphonate 5-triphosphate. ATP + Methylphosphonate <=> alpha-D-Ribose 1-methylphosphonate 5-triphosphate + Adenine (R10185, EC 2.7.8.37). Catalysed by alpha-D-ribose 1-methylphosphonate 5-triphosphate synthase subunit PhnL: phnL (P9989_08550); alpha-D-ribose 1-methylphosphonate 5-triphosphate synthase subunit PhnI: P9989_08530; alpha-D-ribose 1-methylphosphonate 5-triphosphate synthase subunit PhnH: phnH (P9989_08525); alpha-D-ribose 1-methylphosphonate 5-triphosphate synthase subunit PhnG: phnG (P9989_08520).
  alpha-D-Ribose 1-methylphosphonate 5-triphosphate => alpha-D-Ribose 1-methylphosphonate 5-phosphate. alpha-D-Ribose 1-methylphosphonate 5-triphosphate + H2O <=> alpha-D-Ribose 1-methylphosphonate 5-phosphate + Diphosphate (R10186, EC 3.6.1.63). Catalysed by alpha-D-ribose 1-methylphosphonate 5-triphosphate diphosphatase: phnM (P9989_08545).
  alpha-D-Ribose 1-methylphosphonate 5-phosphate => Methane + alpha-D-Ribose 1,2-cyclic phosphate 5-phosphate. alpha-D-Ribose 1-methylphosphonate 5-phosphate + S-Adenosyl-L-methionine + Reduced acceptor <=> alpha-D-Ribose 1,2-cyclic phosphate 5-phosphate + Methane + L-Methionine + 5'-Deoxyadenosine + Acceptor (R10204, EC 4.7.1.1). Catalysed by alpha-D-ribose 1-methylphosphonate 5-phosphate C-P lyase: P9989_08535.
  alpha-D-Ribose 1,2-cyclic phosphate 5-phosphate => D-Ribose 2,5-bisphosphate. alpha-D-Ribose 1,2-cyclic phosphate 5-phosphate + H2O <=> D-Ribose 2,5-bisphosphate (R10972, EC 3.1.4.57). Catalysed by phosphoribosyl 1,2-cyclic phosphate 1,2-diphosphodiesterase: P9989_08555.
  D-Ribose 2,5-bisphosphate => D-Ribose 5-phosphate. D-Ribose 2,5-bisphosphate + H2O <=> D-Ribose 5-phosphate + Orthophosphate (R10973, EC 3.1.4.57). Catalysed by phosphoribosyl 1,2-cyclic phosphate 1,2-diphosphodiesterase: P9989_08555.

This pathway is Phosphonate and phosphinate metabolism - Halobacillus naozhouensis.
KEGG pathway hnz00440
Class: Metabolism > Metabolism of other amino acids
